A KEGG organism pathway
Organism: Cupriavidus sp. USMAHM13 (Prokaryotes > Bacteria > Betaproteobacteria > Cupriavidus)
Projected from a reference pathway through KEGG orthologs, so not all of it need apply to this organism.

Reaction sequence 1
1. Toluene => Benzyl alcohol. Benzyl alcohol + 2 Oxidized ferredoxin + H2O <=> Toluene + Oxygen + 2 Reduced ferredoxin + 2 H+ (R02550, EC 1.14.15.26, 1.14.13.-). Catalysed by toluene monooxygenase electron transfer component: BKK81_02070.
2. Benzyl alcohol => Benzaldehyde. Benzyl alcohol + NAD+ <=> Benzaldehyde + NADH + H+ (R01763, EC 1.1.1.90). Catalysed by aryl-alcohol dehydrogenase: BKK81_31240.
3. Benzaldehyde => Benzoate. Benzaldehyde + NAD+ + H2O <=> Benzoate + NADH + H+ (R01419, EC 1.2.1.28). Catalysed by benzaldehyde dehydrogenase (NAD): BKK81_19120, BKK81_11780.

Further reactions
- Toluene => o-Cresol. Toluene + Oxygen + NADH + H+ <=> o-Cresol + NAD+ + H2O (R03560, EC 1.14.13.243). Catalysed by phenol/toluene 2-monooxygenase (NADH) P3/A3: BKK81_27060; phenol/toluene 2-monooxygenase (NADH) P1/A1: BKK81_27050; phenol/toluene 2-monooxygenase (NADH) P2/A2: BKK81_27055; phenol/toluene 2-monooxygenase (NADH) P4/A4: BKK81_27065; phenol/toluene 2-monooxygenase (NADH) P5/A5: BKK81_27070; phenol/toluene 2-monooxygenase (NADH) P0/A0: BKK81_27045.
- o-Cresol => 2,3-Dihydroxytoluene. o-Cresol + Oxygen + NADH + H+ <=> 2,3-Dihydroxytoluene + NAD+ + H2O (R03608, EC 1.14.13.243). Catalysed by phenol/toluene 2-monooxygenase (NADH) P3/A3: BKK81_27060; phenol/toluene 2-monooxygenase (NADH) P1/A1: BKK81_27050; phenol/toluene 2-monooxygenase (NADH) P2/A2: BKK81_27055; phenol/toluene 2-monooxygenase (NADH) P4/A4: BKK81_27065; phenol/toluene 2-monooxygenase (NADH) P5/A5: BKK81_27070; phenol/toluene 2-monooxygenase (NADH) P0/A0: BKK81_27045.
- Toluene => 3-Cresol. Toluene + Oxygen + NADPH + H+ <=> 3-Cresol + NADP+ + H2O (R03562, EC 1.14.13.-). Catalysed by toluene monooxygenase electron transfer component: BKK81_02070.
- 3-Hydroxybenzaldehyde => 3-Hydroxybenzoate. 3-Hydroxybenzaldehyde + NAD+ + H2O <=> 3-Hydroxybenzoate + NADH + H+ (R07667, EC 1.2.1.28). Catalysed by benzaldehyde dehydrogenase (NAD): BKK81_19120, BKK81_11780.
- Toluene => 4-Cresol. Toluene + NADH + H+ + Oxygen <=> 4-Cresol + NAD+ + H2O (R05666, EC 1.14.13.236). Catalysed by toluene monooxygenase electron transfer component: BKK81_02070.
- 4-Hydroxybenzaldehyde => 4-Hydroxybenzoate. 4-Hydroxybenzaldehyde + NAD+ + H2O <=> 4-Hydroxybenzoate + NADH + H+ (R01293, EC 1.2.1.28). Catalysed by benzaldehyde dehydrogenase (NAD): BKK81_19120, BKK81_11780.
- 4-Methylcatechol => 3-Methyl-cis,cis-hexadienedioate. 4-Methylcatechol + Oxygen <=> 3-Methyl-cis,cis-hexadienedioate (R05299, EC 1.13.11.1). Catalysed by catechol 1,2-dioxygenase: BKK81_23200, BKK81_02115.
- 3-Methyl-cis,cis-hexadienedioate => 4-Methylmuconolactone. 4-Methylmuconolactone <=> 3-Methyl-cis,cis-hexadienedioate (R05300, EC 5.5.1.1). Catalysed by muconate cycloisomerase: BKK81_28965, BKK81_23195.
- 3-Methyl-cis,cis-hexadienedioate <=> 3-Methylmuconolactone (R09229, EC 5.5.1.1). Catalysed by muconate cycloisomerase: BKK81_28965, BKK81_23195.
- 3-Chloro-2-methyldienelactone => 3-Chloro-2-methylmaleylacetate. 3-Chloro-2-methyldienelactone + H2O <=> 3-Chloro-2-methylmaleylacetate (R09220, EC 3.1.1.45). Catalysed by carboxymethylenebutenolidase: BKK81_00485, BKK81_20975, BKK81_15375, BKK81_05250.
- 2-Chloro-5-methyl-cis-dienelactone => 2-Chloro-5-methylmaleylacetate. 2-Chloro-5-methyl-cis-dienelactone + H2O <=> 2-Chloro-5-methylmaleylacetate (R09222, EC 3.1.1.45). Catalysed by carboxymethylenebutenolidase: BKK81_00485, BKK81_20975, BKK81_15375, BKK81_05250.
- 2-Chloro-5-methylmaleylacetate => 5-Methylmaleylacetate. 2-Chloro-5-methylmaleylacetate + NADH + H+ <=> 5-Methylmaleylacetate + NAD+ + Hydrochloric acid (R09223, EC 1.3.1.32). Catalysed by maleylacetate reductase: BKK81_27530.
- 5-Methylmaleylacetate => 2-Methyl-3-oxoadipate. 5-Methylmaleylacetate + NADH + H+ <=> 2-Methyl-3-oxoadipate + NAD+ (R09224, EC 1.3.1.32). Catalysed by maleylacetate reductase: BKK81_27530.

The pathway described above: Toluene degradation - Cupriavidus sp. USMAHM13
KEGG pathway ccup00623
Class: Metabolism > Xenobiotics biodegradation and metabolism
